Organism: Brachypodium distachyon
Source: MapMan bin assignment (PLAZA 5.0)

Genes assigned to this bin (3):
- LOC100822991 (ruBisCO large subunit-binding protein subunit alpha)
- LOC100841466 (ruBisCO large subunit-binding protein subunit alpha)
- LOC100846575 (ruBisCO large subunit-binding protein subunit alpha, chloroplastic)

MapMan bin: Photosynthesis > calvin cycle > ribulose-1,5-bisphosphat carboxylase/oxygenase (RuBisCo) activity > RuBisCo assembly > CPN60 chaperonin heterodimer > subunit alpha
Identifier: 1.2.1.2.1.1
Parent bin: Photosynthesis > calvin cycle > ribulose-1,5-bisphosphat carboxylase/oxygenase (RuBisCo) activity > RuBisCo assembly > CPN60 chaperonin heterodimer
